MapMan bin: External stimuli response > light > UV-A/blue light > phototropin-mediated photoperception > phototropin signalling factor (PKS)
Species: Oropetium thomaeum
Database: MapMan bin assignment (PLAZA 5.0)
Identifier: 26.1.2.2.3
Parent bin: External stimuli response > light > UV-A/blue light > phototropin-mediated photoperception

Genes assigned to this bin (3):
- Ot_Chr3_g09685
- Ot_Chr1_g20960
- Ot_Chr4_g00248
